1217696.3 (emmamglass/ProbioticsAndWomensHealth): Butanoate metabolism
Organism: Acinetobacter colistiniresistens
3 reactions and 2 genes.
The model file names no subsystems; reactions are grouped by the subsystem or pathway that their identifiers have in BiGG, VMH, KEGG or MetaCyc, so a group may be only a fragment of its pathway.
Gene identifiers with a prefix, such as ads:FPL17_02675, appear to be sequence matches in KEGG and can belong to other species.

1. (R)-Malate:NAD+ oxidoreductase (decarboxylating), EC 1.1.1.83
   D-Malate + NAD <=> NADH + CO2 + Pyruvate  (cytosol)
   Genes: ads:FPL17_02675

2. (R,R)-Butane-2,3-diol:NAD+ oxidoreductase, EC 1.1.1.4
   BDOH + NAD <=> ACTN + NADH + H+  (cytosol)
   Genes: mhyd:GTQ55_06805

3. (R)-Acetoin:NAD+ oxidoreductase, EC 1.1.1.303
   (-)-acetoin + NAD <=> DTYL + NADH + H+  (cytosol)
   Genes: mhyd:GTQ55_06805

Genes: ads:FPL17_02675, mhyd:GTQ55_06805